Organism: Alicyclobacillus vulcanalis. Proteins placed by automatic annotation (unreviewed entries).

Sub-pathway: spermidine from putrescine
Step 1 of 1: spermidine synthase (EC 2.5.1.16). Genes: speE (SAMN05421799_103140, A0A1N7LH43)
  S-adenosyl 3-(methylsulfanyl)propylamine + putrescine = S-methyl-5'-thioadenosine + spermidine + H(+) [RHEA:12721]

Pathway: spermidine biosynthesis (amine and polyamine biosynthesis) in Alicyclobacillus vulcanalis.
